Pancreatic secretion - Talpa occidentalis (Iberian mole)
KEGG pathway tod04972
Organism: Talpa occidentalis (Iberian mole) (Eukaryotes > Animals > Mammals > Eulipotyphla)
The steps and any description are KEGG's general ones. This genome's genes are matched to them by orthology.
Class: Organismal Systems > Digestive system

[Interactions and regulation (reference wiring, genes placed by orthology)]
Acetylcholine activates CHRM3.
CHRM3 activates 119232758 [GNAQ].
119232758 [GNAQ] activates PLCB4 group (PLCB4, PLCB1, PLCB2, PLCB3).
PLCB4 group activates Diacylglycerol and D-myo-Inositol 1,4,5-trisphosphate.
Diacylglycerol activates PRKCA/PRKCB/PRKCG.
D-myo-Inositol 1,4,5-trisphosphate activates ITPR1/ITPR2/ITPR3.
CCK is linked to CCKAR (relation type not given).
CCKAR activates 119232758 [GNAQ].
CCKAR indirectly activates BST1 group (BST1, 119260627 [CD38], 119260628 [CD38], 119260630 [CD38], 119261103 [CD38], 119261298 [CD38]).
BST1 group activates Cyclic ADP-ribose and Nicotinic acid adenine dinucleotide phosphate.
Cyclic ADP-ribose activates RYR2.
Nicotinic acid adenine dinucleotide phosphate activates TPCN2.
Calcium cation acts indirectly on KCNQ1.
Calcium cation activates CLCA1 group (CLCA1, CLCA2, 119235409 [CLCA3_4], 119235749 [CLCA3_4]) and KCNMA1.
Calcium cation activates RYR2.
SCTR activates 119236959 [GNAS]/119236970 [GNAS].
119236959 [GNAS]/119236970 [GNAS] activates ADCY1 group (ADCY1, ADCY2, ADCY3, ADCY4, ADCY5, ADCY6, ADCY7, ADCY8, ADCY9).
ADCY1 group activates 3',5'-Cyclic AMP.
3',5'-Cyclic AMP indirectly activates KCNMA1 and CFTR.

[Genes]
PLA2G12B (119233903): group XIIB secretory phospholipase A2-like protein [K01047; EC 3.1.1.4]
PLA2G2A (119236002): phospholipase A2, membrane associated [K01047; EC 3.1.1.4]
PLA2G2E (119236060): group IIE secretory phospholipase A2 [K01047; EC 3.1.1.4]
119236064: group IIF secretory phospholipase A2-like [K01047; EC 3.1.1.4]
PLA2G5 (119236263): phospholipase A2 group V [K01047; EC 3.1.1.4]
119236606: phospholipase A2, membrane associated-like [K01047; EC 3.1.1.4]
PLA2G2D (119237126): group IID secretory phospholipase A2 [K01047; EC 3.1.1.4]
PLA2G12A (119243631): group XIIA secretory phospholipase A2 [K01047; EC 3.1.1.4]
PLA2G3 (119245298): group 3 secretory phospholipase A2 isoform X1 [K01047; EC 3.1.1.4]
PLA2G1B (119245306): phospholipase A2 [K01047; EC 3.1.1.4]
119235260: pancreatic alpha-amylase [K01176; EC 3.2.1.1]
119260627: ADP-ribosyl cyclase/cyclic ADP-ribose hydrolase 1-like [K01242; EC 3.2.2.6, 2.4.99.20]
119260628: ADP-ribosyl cyclase/cyclic ADP-ribose hydrolase 1-like [K01242; EC 3.2.2.6, 2.4.99.20]
119260630: ADP-ribosyl cyclase/cyclic ADP-ribose hydrolase 1-like [K01242; EC 3.2.2.6, 2.4.99.20]
119261103: ADP-ribosyl cyclase/cyclic ADP-ribose hydrolase 1-like isoform X2 [K01242; EC 3.2.2.6, 2.4.99.20]
119261298: ADP-ribosyl cyclase/cyclic ADP-ribose hydrolase 1-like [K01242; EC 3.2.2.6, 2.4.99.20]
CPB1 (119256908): carboxypeptidase B [K01291; EC 3.4.17.2]
CPA2 (119246887): carboxypeptidase A2 [K01298; EC 3.4.17.15]
CPB2 (119258511): carboxypeptidase B2 [K01300; EC 3.4.17.20]
119249080: chymotrypsinogen B-like [K01310; EC 3.4.21.1]
119249081: chymotrypsinogen B-like [K01310; EC 3.4.21.1]
119249082: chymotrypsinogen B-like [K01310; EC 3.4.21.1]
119249085: chymotrypsinogen 2 [K01310; EC 3.4.21.1]
119250308: chymotrypsinogen 2-like [K01310; EC 3.4.21.1]
119250309: chymotrypsinogen 2-like [K01310; EC 3.4.21.1]
119250310: chymotrypsinogen B-like [K01310; EC 3.4.21.1]
119250311: LOW QUALITY PROTEIN: chymotrypsinogen A-like [K01310; EC 3.4.21.1]
119250312: chymotrypsinogen B-like [K01310; EC 3.4.21.1]
119250314: chymotrypsinogen B-like [K01310; EC 3.4.21.1]
119250315: chymotrypsinogen B2-like [K01310; EC 3.4.21.1]
119250316: chymotrypsinogen B-like [K01310; EC 3.4.21.1]
119250317: chymotrypsinogen 2-like [K01310; EC 3.4.21.1]
119250318: chymotrypsinogen B-like [K01310; EC 3.4.21.1]
119250319: chymotrypsinogen B2-like [K01310; EC 3.4.21.1]
119250362: chymotrypsinogen B-like [K01310; EC 3.4.21.1]
119250363: chymotrypsinogen B-like [K01310; EC 3.4.21.1]
119250364: chymotrypsinogen B-like [K01310; EC 3.4.21.1]
119250366: chymotrypsinogen 2-like [K01310; EC 3.4.21.1]
119250368: chymotrypsinogen B-like [K01310; EC 3.4.21.1]
119250369: chymotrypsinogen 2-like [K01310; EC 3.4.21.1]
119250371: chymotrypsinogen B-like [K01310; EC 3.4.21.1]
119250373: chymotrypsinogen B-like [K01310; EC 3.4.21.1]
119250374: chymotrypsinogen B-like [K01310; EC 3.4.21.1]
119247916: anionic trypsin-like [K01312; EC 3.4.21.4]
PRSS2 (119247923): trypsin-2 [K01312; EC 3.4.21.4]
119250925: serine protease 1-like [K01312; EC 3.4.21.4]
119254696: trypsin [K01312; EC 3.4.21.4]
119236073: proproteinase E-like [K01345; EC 3.4.21.70]
CELA2A (119236048): chymotrypsin-like elastase family member 2A [K01346; EC 3.4.21.71]
FXYD2 (119240716): sodium/potassium-transporting ATPase subunit gamma isoform X1 [K01538]
ATP1A1 (119237084): sodium/potassium-transporting ATPase subunit alpha-1 isoform X1 [K01539; EC 7.2.2.13]
ATP1A4 (119241403): sodium/potassium-transporting ATPase subunit alpha-4 isoform X1 [K01539; EC 7.2.2.13]
119241404: sodium/potassium-transporting ATPase subunit alpha-2 isoform X2 [K01539; EC 7.2.2.13]
ATP1A3 (119249373): sodium/potassium-transporting ATPase subunit alpha-3 [K01539; EC 7.2.2.13]
ATP1B2 (119232242): sodium/potassium-transporting ATPase subunit beta [K01540]
ATP1B1 (119241311): sodium/potassium-transporting ATPase subunit beta [K01540]
ATP1B4 (119246544): sodium/potassium-transporting ATPase subunit beta [K01540]
ATP1B3 (119257710): sodium/potassium-transporting ATPase subunit beta [K01540]
PRKCA (119231758): protein kinase C alpha type [K02677; EC 2.7.11.13]
CHRM3 (119244498): muscarinic acetylcholine receptor M3 [K04131]
CCKAR (119260798): cholecystokinin A receptor [K04194]
RAP1A (119235568): Ras-related protein Rap-1A [K04353]
RAC1 (119241672): ras-related C3 botulinum toxin substrate 1 [K04392]
119242628: transforming protein RhoA-like [K04513]
RHOA (119260155): transforming protein RhoA [K04513]
SCTR (119255755): secretin receptor [K04588]
119236959: LOW QUALITY PROTEIN: guanine nucleotide-binding protein G(s) subunit alpha isoforms XLas-like [K04632]
119236970: neuroendocrine secretory protein 55-like [K04632]
119232758: guanine nucleotide-binding protein G(q) subunit alpha [K04634]
KCNQ1 (119249845): potassium voltage-gated channel subfamily KQT member 1 [K04926]
KCNMA1 (119234626): calcium-activated potassium channel subunit alpha-1 isoform X7 [K04936]
ITPR1 (119255045): inositol 1,4,5-trisphosphate receptor type 1 [K04958]
ITPR2 (119247621): inositol 1,4,5-trisphosphate receptor type 2 isoform X1 [K04959]
ITPR3 (119252349): inositol 1,4,5-trisphosphate receptor type 3 isoform X1 [K04960]
RYR2 (119244119): ryanodine receptor 2 [K04962]
TRPC1 (119257698): short transient receptor potential channel 1 isoform X1 [K04964]
CLCA1 (119235572): LOW QUALITY PROTEIN: calcium-activated chloride channel regulator 1 [K05027]
CLCA2 (119235310): calcium-activated chloride channel regulator 2 [K05028]
119235409: calcium-activated chloride channel regulator 4 [K05030]
119235749: calcium-activated chloride channel regulator 4-like [K05030]
CFTR (119250439): cystic fibrosis transmembrane conductance regulator [K05031; EC 5.6.1.6]
CCK (119252682): cholecystokinin [K05226]
SLC9A1 (119235177): sodium/hydrogen exchanger 1 [K05742]
ATP2B4 (119234364): plasma membrane calcium-transporting ATPase 4 isoform X1 [K05850; EC 7.2.2.10]
ATP2B3 (119245811): plasma membrane calcium-transporting ATPase 3 isoform X1 [K05850; EC 7.2.2.10]
ATP2B1 (119247443): plasma membrane calcium-transporting ATPase 1 isoform X1 [K05850; EC 7.2.2.10]
ATP2B2 (119255512): plasma membrane calcium-transporting ATPase 2 isoform X1 [K05850; EC 7.2.2.10]
ATP2A3 (119231305): sarcoplasmic/endoplasmic reticulum calcium ATPase 3 isoform X1 [K05853; EC 7.2.2.10]
ATP2A1 (119241790): sarcoplasmic/endoplasmic reticulum calcium ATPase 1 isoform X1 [K05853; EC 7.2.2.10]
ATP2A2 (119245001): sarcoplasmic/endoplasmic reticulum calcium ATPase 2 isoform X1 [K05853; EC 7.2.2.10]
PLCB4 (119232648): 1-phosphatidylinositol 4,5-bisphosphate phosphodiesterase beta-4 [K05858; EC 3.1.4.11]
PLCB1 (119232657): 1-phosphatidylinositol 4,5-bisphosphate phosphodiesterase beta-1 isoform X6 [K05858; EC 3.1.4.11]
PLCB2 (119238483): 1-phosphatidylinositol 4,5-bisphosphate phosphodiesterase beta-2 [K05858; EC 3.1.4.11]
PLCB3 (119250024): 1-phosphatidylinositol 4,5-bisphosphate phosphodiesterase beta-3 [K05858; EC 3.1.4.11]
RAP1B (119247531): Ras-related protein Rap-1B [K07836]
RAB3D (119240969): Ras-related protein Rab-3D [K07884]
RAB27B (119243026): Ras-related protein Rab-27B [K07886]
RAB8A (119241068): ras-related protein Rab-8A isoform X1 [K07901]
RAB11A (119238762): Ras-related protein Rab-11A [K07904]
ADCY1 (119231485): adenylate cyclase type 1 isoform X1 [K08041; EC 4.6.1.1]
ADCY2 (119260631): adenylate cyclase type 2 isoform X1 [K08042; EC 4.6.1.1]
ADCY3 (119259500): adenylate cyclase type 3 [K08043; EC 4.6.1.1]
ADCY4 (119238960): adenylate cyclase type 4 isoform X1 [K08044; EC 4.6.1.1]
ADCY5 (119257456): adenylate cyclase type 5 [K08045; EC 4.6.1.1]
ADCY6 (119247875): adenylate cyclase type 6 isoform X2 [K08046; EC 4.6.1.1]
ADCY7 (119249160): adenylate cyclase type 7 [K08047; EC 4.6.1.1]
ADCY8 (119237825): adenylate cyclase type 8 isoform X1 [K08048; EC 4.6.1.1]
ADCY9 (119241983): adenylate cyclase type 9 [K08049; EC 4.6.1.1]
CPA1 (119250608): carboxypeptidase A1 [K08779; EC 3.4.17.1]
CPA3 (119256907): mast cell carboxypeptidase A [K08780; EC 3.4.17.1]
CTRL (119248968): chymotrypsin-like protease [K09632; EC 3.4.21.-]
SLC12A2 (119243516): solute carrier family 12 member 2 [K10951]
CEL (119231261): bile salt-activated lipase [K12298; EC 3.1.1.3, 3.1.1.13]
SLC4A4 (119261179): electrogenic sodium bicarbonate cotransporter 1 [K13575]
SLC4A2 (119248873): anion exchange protein 2 [K13855]
119233749: pancreatic triacylglycerol lipase [K14073; EC 3.1.1.3]
119234164: inactive pancreatic lipase-related protein 1 [K14074; EC 3.1.1.3]
119233517: pancreatic lipase-related protein 2-like [K14075; EC 3.1.1.3]
TPCN2 (119248801): two pore channel protein 2 [K14077]
SLC26A3 (119245534): chloride anion exchanger [K14078]
BST1 (119260888): ADP-ribosyl cyclase/cyclic ADP-ribose hydrolase 2 isoform X1 [K18152; EC 3.2.2.6, 2.4.99.20]
CA2 (119240114): carbonic anhydrase 2 isoform X1 [K18245; EC 4.2.1.1]
PRKCB (119241818): protein kinase C beta type isoform X2 [K19662; EC 2.7.11.13]
PRKCG (119249714): protein kinase C gamma type [K19663; EC 2.7.11.13]
